pAo (panAsp-GEM): Ergosterol esters metabolism
Organism: Aspergillus oryzae
3 reactions and 1 gene.

1. Diacylglycerol - sterol O-acyltransferase, EC 2.3.1.73
   diglycerides + ergosterol => sterol ester + 1-monoglycerides  (cytoplasm)

2. Triglyceride lipase-cholesterol esterase, EC 3.1.1.13
   sterol ester + H2O => 0.272 palmitate + 0.0051 hexadecenoate + 0.0304 stearate + 0.1534 oleic acid + 0.5573 linoleate + 0.0404 octadecatrienoic acid + ergosterol  (cytoplasm)
   Genes: cluster_8964

3. Triglyceride lipase-cholesterol esterase, EC 3.1.1.13
   sterol ester + H2O => ergosterol + free fatty acids  (cytoplasm)
   Genes: cluster_8964